A KEGG organism pathway
Organism: Alloalcanivorax dieselolei (Prokaryotes > Bacteria > other Gammaproteobacteria > Alloalcanivorax)
The steps and any description are KEGG's general ones. This genome's genes are matched to them by orthology.

[Reactions]
* 5-Oxopentanoate <=> Glutarate. 5-Oxopentanoate + NAD+ + H2O <=> Glutarate + NADH + H+ (R02401, EC 1.2.1.20). Catalysed by succinate-semialdehyde dehydrogenase / glutarate-semialdehyde dehydrogenase: B5T_02479, gabD (B5T_03668), B5T_03997, B5T_04115.
* Glutarate => Glutaryl-CoA. Glutarate + Succinyl-CoA <=> Glutaryl-CoA + Succinate (R13035, EC 2.8.3.-). Catalysed by glutaryl-CoA transferase: B5T_01338.
* Glutaryl-CoA => Crotonoyl-CoA. Glutaryl-CoA + Electron-transferring flavoprotein <=> Crotonoyl-CoA + Reduced electron-transferring flavoprotein + CO2 (R02488, EC 1.3.8.6). Catalysed by glutaryl-CoA dehydrogenase: gcdH (B5T_01337).
* Crotonoyl-CoA => (S)-3-Hydroxybutanoyl-CoA. (S)-3-Hydroxybutanoyl-CoA <=> Crotonoyl-CoA + H2O (R03026, EC 4.2.1.17). Catalysed by 3-hydroxyacyl-CoA dehydrogenase / enoyl-CoA hydratase / 3-hydroxybutyryl-CoA epimerase: fadB3 (B5T_02905); 3-hydroxyacyl-CoA dehydrogenase / enoyl-CoA hydratase / 3-hydroxybutyryl-CoA epimerase / enoyl-CoA isomerase: fadB (B5T_01517).
* (S)-3-Hydroxybutanoyl-CoA <=> Acetoacetyl-CoA. (S)-3-Hydroxybutanoyl-CoA + NAD+ <=> Acetoacetyl-CoA + NADH + H+ (R01975, EC 1.1.1.35). Catalysed by 3-hydroxyacyl-CoA dehydrogenase / enoyl-CoA hydratase / 3-hydroxybutyryl-CoA epimerase: fadB3; 3-hydroxyacyl-CoA dehydrogenase / enoyl-CoA hydratase / 3-hydroxybutyryl-CoA epimerase / enoyl-CoA isomerase: fadB.
* Acetoacetyl-CoA => Acetyl-CoA. 2 Acetyl-CoA <=> CoA + Acetoacetyl-CoA (R00238, EC 2.3.1.9). Catalysed by acetyl-CoA C-acetyltransferase: B5T_00675, B5T_00698, B5T_01459, B5T_02068, fadA (B5T_02906), atoB (B5T_03038), fadAx (B5T_03372).
* D-Lysine <=> 6-Amino-2-oxohexanoate (R13034). Catalysed by D-lysine oxidase: B5T_01284.
* [Dihydrolipoyllysine-residue succinyltransferase] S-glutaryldihydrolipoyllysine => Glutaryl-CoA. Glutaryl-CoA + Enzyme N6-(dihydrolipoyl)lysine <=> CoA + [Dihydrolipoyllysine-residue succinyltransferase] S-glutaryldihydrolipoyllysine (R02571, EC 2.3.1.61). Catalysed by 2-oxoglutarate dehydrogenase E2 component (dihydrolipoamide succinyltransferase): sucB (B5T_02682).
* Enzyme N6-(dihydrolipoyl)lysine => Enzyme N6-(lipoyl)lysine. Enzyme N6-(dihydrolipoyl)lysine + NAD+ <=> Enzyme N6-(lipoyl)lysine + NADH + H+ (R07618, EC 1.8.1.4). Catalysed by dihydrolipoyl dehydrogenase: lpdG (B5T_02681).
* D-Lysine <=> 6-Amino-2-oxohexanoate. D-Lysine + 2-Oxo acid <=> 6-Amino-2-oxohexanoate + D-Amino acid (R02851, EC 2.6.1.21). Catalysed by D-alanine transaminase: dat (B5T_01075).
* 4-Trimethylammoniobutanal => 4-Trimethylammoniobutanoate. 4-Trimethylammoniobutanal + NAD+ + H2O <=> 4-Trimethylammoniobutanoate + NADH + H+ (R03283, EC 1.2.1.3). Catalysed by aldehyde dehydrogenase (NAD+): aldh1 (B5T_01630).

Name of this pathway: Lysine degradation - Alloalcanivorax dieselolei
KEGG pathway adi00310
Class: Metabolism > Amino acid metabolism
